Xylogalacturonan biosynthesis

Organism: Vigna angularis
Source: Plant Reactome R-VAN-5655010; GO: xylogalacturonan metabolic process (GO:0010398)

Inferred computationally, by protein orthology, from the curated rice pathway; names of forms and residue numbers follow that pathway's proteins.

Parent pathway: Carbohydrate metabolism

Steps:

Reaction 1: homogalacturonan + UDP-xyl => xylogalacturonan + UDP
Reaction: homogalacturonan + UDP-Xyl → xylogalacturonan + UDP
Location: Golgi lumen
Enzyme or catalyst: xylosyltransferase, UDP-xylosyltransferase activity
Where:
  UDP-Xyl = UDP-alpha-D-xylose(2-)
  xylosyltransferase = any of Homologues of XGD like (LOC_Os06g46700), Homologues of XGD like (LOC_Os07g09050)
  Homologues of XGD like (LOC_Os06g46700) = any of LOC108335993, LOC108332354, LOC108339325, LOC108331186
  Homologues of XGD like (LOC_Os07g09050) = any of LR48_Vigan641s002600, LR48_Vigan04g110300, LOC108325059

Members (7): LOC108325059, LOC108331186, LOC108332354, LOC108335993, LOC108339325, LR48_Vigan04g110300, LR48_Vigan641s002600